Pathway: Aminobenzoate degradation - Hydrogenophaga pseudoflava
KEGG pathway hpse00627
Organism: Hydrogenophaga pseudoflava (Prokaryotes > Bacteria > Betaproteobacteria > Hydrogenophaga)
Derived from the reference map by orthology, which does not show that the pathway is active here.
Class: Metabolism > Xenobiotics biodegradation and metabolism

## Reactions
Anthranilate => Anthraniloyl-CoA. ATP + Anthranilate + CoA <=> AMP + Diphosphate + Anthraniloyl-CoA (R00982, EC 6.2.1.32). Catalysed by 2-aminobenzoate-CoA ligase: bclA1 (HPF_03090).
Anthraniloyl-CoA => 2-Amino-5-oxocyclohex-1-enecarbonyl-CoA. Anthraniloyl-CoA + Oxygen + 2 NADH + 2 H+ <=> 2-Amino-5-oxocyclohex-1-enecarbonyl-CoA + H2O + 2 NAD+ (R03998, EC 1.14.13.40). Catalysed by anthraniloyl-CoA monooxygenase: namA2 (HPF_03110).
Anthraniloyl-CoA => 2-Amino-5-oxocyclohex-1-enecarbonyl-CoA. Anthraniloyl-CoA + Oxygen + 2 NADPH + 2 H+ <=> 2-Amino-5-oxocyclohex-1-enecarbonyl-CoA + H2O + 2 NADP+ (R03999, EC 1.14.13.40). Catalysed by anthraniloyl-CoA monooxygenase: namA2.
Vanillate => 3,4-Dihydroxybenzoate. Vanillate + Oxygen + NADH + H+ <=> 3,4-Dihydroxybenzoate + NAD+ + H2O + Formaldehyde (R05274, EC 1.14.13.82). Catalysed by vanillate monooxygenase: tsaM2 (HPF_20485); vanillate monooxygenase ferredoxin subunit: ophA1 (HPF_01735), pobB (HPF_20490).
3,4-Dihydroxybenzoate => 4-Carboxy-2-hydroxymuconate semialdehyde. 3,4-Dihydroxybenzoate + Oxygen <=> 4-Carboxy-2-hydroxymuconate semialdehyde (R01632, EC 1.13.11.8). Catalysed by protocatechuate 4,5-dioxygenase, alpha chain: ligA1 (HPF_08080), ligA2 (HPF_08185); protocatechuate 4,5-dioxygenase, beta chain: ligB1 (HPF_08085), ligB2 (HPF_08190).
(S)-Mandelate <=> (R)-Mandelate (R03791, EC 5.1.2.2). Catalysed by mandelate racemase: mdlA (HPF_18095).
Links Ferulate and Feruloyl-CoA. Ferulate + CoA + ATP <=> Feruloyl-CoA + Products of ATP breakdown (R05744, EC 6.2.1.34). Catalysed by trans-feruloyl-CoA synthase: HPF_07970.
Phenol => Catechol. Phenol + Oxygen + NADPH + H+ <=> Catechol + NADP+ + H2O (R00815, EC 1.14.13.7). Catalysed by phenol 2-monooxygenase (NADPH): mhpA1 (HPF_00160).
Phenol => 4-Hydroxybenzoate. 4-Hydroxybenzoate <=> Phenol + CO2 (R01238, EC 4.1.1.61). Catalysed by flavin prenyltransferase: ubiX2 (HPF_22420).
Nitrobenzene => Catechol. Nitrobenzene + Oxygen + NADH + H+ <=> Catechol + Nitrite + NAD+ (R07706, EC 1.14.12.23). Catalysed by naphthalene 1,2-dioxygenase ferredoxin component: nagAb (HPF_02900).
Crotonoyl-CoA => (S)-3-Hydroxybutanoyl-CoA. (S)-3-Hydroxybutanoyl-CoA <=> Crotonoyl-CoA + H2O (R03026, EC 4.2.1.17). Catalysed by enoyl-CoA hydratase: echA2 (HPF_04285), echA3 (HPF_08100).
3-O-Methylgallate => 2-Pyrone-4,6-dicarboxylate. 3-O-Methylgallate + Oxygen <=> 2-Pyrone-4,6-dicarboxylate + Methanol (R04280, EC 1.13.11.8). Catalysed by protocatechuate 4,5-dioxygenase, alpha chain: ligA1, ligA2; protocatechuate 4,5-dioxygenase, beta chain: ligB1, ligB2.
2-Pyrone-4,6-dicarboxylate => (1E)-4-Oxobut-1-ene-1,2,4-tricarboxylate. 2-Pyrone-4,6-dicarboxylate + H2O <=> (1E)-4-Oxobut-1-ene-1,2,4-tricarboxylate (R04277, EC 3.1.1.57). Catalysed by 2-pyrone-4,6-dicarboxylate lactonase: ligI1 (HPF_08075).
Gallate => (1E)-4-Oxobut-1-ene-1,2,4-tricarboxylate. Gallate + Oxygen <=> (1E)-4-Oxobut-1-ene-1,2,4-tricarboxylate (R09565, EC 1.13.11.8). Catalysed by protocatechuate 4,5-dioxygenase, alpha chain: ligA1, ligA2; protocatechuate 4,5-dioxygenase, beta chain: ligB1, ligB2.
3-O-Methylgallate => 4-Carboxy-2-hydroxy-6-methoxy-6-oxohexa-2,4-dienoate. 3-O-Methylgallate + Oxygen <=> 4-Carboxy-2-hydroxy-6-methoxy-6-oxohexa-2,4-dienoate (R09272, EC 1.13.11.8). Catalysed by protocatechuate 4,5-dioxygenase, alpha chain: ligA1, ligA2; protocatechuate 4,5-dioxygenase, beta chain: ligB1, ligB2.
Links 4-Nitrobenzoate and 4-Hydroxylaminobenzoate. 4-Nitrobenzoate + 2 NADPH + 2 H+ <=> 4-Hydroxylaminobenzoate + 2 NADP+ + H2O (R13557, EC 1.7.1.-). Catalysed by 4-nitrobenzoate reductase: nox2 (HPF_13225).
2-Hydroxy-2-hydropyrone-4,6-dicarboxylate + NAD+ <=> 2-Pyrone-4,6-dicarboxylate + NADH + H+ (R04278, EC 1.1.1.312). Catalysed by 2-hydroxy-4-carboxymuconate semialdehyde hemiacetal dehydrogenase: ligC (HPF_08090).
2-Hydroxy-2-hydropyrone-4,6-dicarboxylate + NADP+ <=> 2-Pyrone-4,6-dicarboxylate + NADPH + H+ (R04279, EC 1.1.1.312). Catalysed by 2-hydroxy-4-carboxymuconate semialdehyde hemiacetal dehydrogenase: ligC.
